L-methionine biosynthesis via de novo pathway in Pediococcus argentinicus

Class: Amino-acid biosynthesis. Proteins placed by automatic annotation (unreviewed entries).

Sub-pathway: L-homoserine from L-aspartate
Step 1 of 3: aspartate kinase (EC 2.7.2.4). Genes: IV88_GL001303 (A0A0R2NDS2)
  L-aspartate + ATP = 4-phospho-L-aspartate + ADP [RHEA:23776]
Step 2 of 3: aspartate-semialdehyde dehydrogenase (EC 1.2.1.11). Genes: asd (IV88_GL001310, A0A0R2N8G9)
  L-aspartate 4-semialdehyde + phosphate + NADP(+) = 4-phospho-L-aspartate + NADPH + H(+) [RHEA:24284]

Sub-pathway: L-methionine from L-homocysteine (MetE route)
Step 1 of 1: 5-methyltetrahydropteroyltriglutamate--homocysteine S-methyltransferase (EC 2.1.1.14). Genes: metE (IV88_GL001049, A0A0R2NB27)
  5-methyltetrahydropteroyltri-L-glutamate + L-homocysteine = tetrahydropteroyltri-L-glutamate + L-methionine [RHEA:21196]
